L-alanine degradation via dehydrogenase pathway in Nocardia cyriacigeorgica GUH-2

Class: Amino-acid degradation. Proteins placed by automatic annotation (unreviewed entries).

Sub-pathway: NH(3) and pyruvate from L-alanine
Step 1 of 1: alanine dehydrogenase (EC 1.4.1.1). Genes: ald (NOCYR_1677, H6RB32)
  L-alanine + NAD(+) + H2O = pyruvate + NH4(+) + NADH + H(+) [RHEA:18405]
